Organism: Psilopogon haemacephalus. Proteins placed by automatic annotation (unreviewed entries).

Sub-pathway: N-acetyl-alpha-D-glucosamine 1-phosphate from alpha-D-glucosamine 6-phosphate (route I)
Step 1 of 2: glucosamine-phosphate N-acetyltransferase (EC 2.3.1.4). Genes: Gnpnat1 (PSIHAE_R05438, A0A7K9CGT4)
  D-glucosamine 6-phosphate + acetyl-CoA = N-acetyl-D-glucosamine 6-phosphate + CoA + H(+) [RHEA:10292]
Step 2 of 2: phosphoacetylglucosamine mutase (EC 5.4.2.3). Genes: Pgm3 (PSIHAE_R07040, A0A7K9CBU6)
  N-acetyl-alpha-D-glucosamine 1-phosphate = N-acetyl-D-glucosamine 6-phosphate [RHEA:23804]

Sub-pathway: alpha-D-glucosamine 6-phosphate from D-fructose 6-phosphate
Step 1 of 1: glutamine--fructose-6-phosphate transaminase (isomerizing) (EC 2.6.1.16). Genes: Gfpt2 (PSIHAE_R01640, A0A7K9CJ03)
  D-fructose 6-phosphate + L-glutamine = D-glucosamine 6-phosphate + L-glutamate [RHEA:13237]

Pathway: UDP-N-acetyl-alpha-D-glucosamine biosynthesis (nucleotide-sugar biosynthesis) in Psilopogon haemacephalus.
